A KEGG organism pathway
Organism: Theropithecus gelada (gelada) (Eukaryotes > Animals > Mammals > Primates)
Derived from the reference map by orthology, which does not show that the pathway is active here.

Reaction sequence 1:
1. Lactosylceramide => Lc3Cer. UDP-N-acetyl-D-glucosamine + Lactosylceramide <=> UDP + Lc3Cer (R05971, EC 2.4.1.206). Catalysed by beta-1,3-N-acetylglucosaminyltransferase 5: B3GNT5 (112619511).
2. Lc3Cer => Lc4Cer. UDP-D-galactose + Lc3Cer <=> UDP + Lc4Cer (R06006, EC 2.4.1.86). Catalysed by beta-1,3-galactosyltransferase 5: B3GALT5 (112621018); beta-1,3-galactosyltransferase 1: B3GALT1 (112635787); beta-1,3-galactosyltransferase 2: B3GALT2 (112633562).

Further reactions:
Lc3Cer => Paragloboside. UDP-D-galactose + Lc3Cer <=> UDP + Paragloboside (R05977, EC 2.4.1.275, 2.4.1.-). Catalysed by beta-1,4-galactosyltransferase 1: B4GALT1 (112607911); beta-1,4-galactosyltransferase 2: B4GALT2 (112612391); beta-1,4-galactosyltransferase 3: B4GALT3 (112621986); beta-1,4-galactosyltransferase 4: B4GALT4 (112618410).
Lc4Cer => 3'-isoLM1. CMP-N-acetylneuraminate + Lc4Cer <=> CMP + 3'-isoLM1 (R06153, EC 2.4.3.6). Catalysed by N-acetyllactosaminide alpha-2,3-sialyltransferase (sialyltransferase 6): ST3GAL3 (112623707); beta-galactoside alpha-2,3-sialyltransferase (sialyltransferase 4C): ST3GAL4 (112606099).
3'-isoLM1 => Fuc-3'-isoLM1. GDP-L-fucose + 3'-isoLM1 <=> GDP + Fuc-3'-isoLM1 (R06165, EC 2.4.1.65). Catalysed by galactoside 3(4)-fucosyltransferase 3: 112613050.
Lc4Cer => Fuc-Lc4Cer. GDP-L-fucose + Lc4Cer <=> GDP + Fuc-Lc4Cer (R06155, EC 2.4.1.65). Catalysed by galactoside 3(4)-fucosyltransferase 3: 112613050.
Lc4Cer => IV2Fuc-Lc4Cer. GDP-L-fucose + Lc4Cer <=> GDP + IV2Fuc-Lc4Cer (R06156, EC 2.4.1.69). Catalysed by galactoside 2-L-fucosyltransferase 1/2: 112612788, FUT1 (112613043), 112613472.
IV2Fuc-Lc4Cer => IV2Fuc,III4Fuc-Lc4Cer. GDP-L-fucose + IV2Fuc-Lc4Cer <=> GDP + IV2Fuc,III4Fuc-Lc4Cer (R06163, EC 2.4.1.65). Catalysed by galactoside 3(4)-fucosyltransferase 3: 112613050.
IV2Fuc-Lc4Cer => Type IA glycolipid. UDP-N-acetyl-D-galactosamine + IV2Fuc-Lc4Cer <=> UDP + Type IA glycolipid (R06167, EC 2.4.1.40). Catalysed by histo-blood group ABO system transferase: ABO (112608047).
Type IA glycolipid => ALeb glycolipid. GDP-L-fucose + Type IA glycolipid <=> GDP + ALeb glycolipid (R06162, EC 2.4.1.65). Catalysed by galactoside 3(4)-fucosyltransferase 3: 112613050.
IV2Fuc-Lc4Cer => Type IB glycolipid. UDP-D-galactose + IV2Fuc-Lc4Cer <=> UDP + Type IB glycolipid (R06168, EC 2.4.1.37). Catalysed by histo-blood group ABO system transferase: ABO.
Type IB glycolipid => BLeb glycolipid. GDP-L-fucose + Type IB glycolipid <=> GDP + BLeb glycolipid (R06164, EC 2.4.1.65). Catalysed by galactoside 3(4)-fucosyltransferase 3: 112613050.
(Gal)3 (Glc)1 (GlcNAc)1 (Cer)1 => Type IB glycolipid. GDP-L-fucose + G00038 <=> GDP + Type IB glycolipid (R06170, EC 2.4.1.69). Catalysed by galactoside 2-L-fucosyltransferase 1/2: 112612788, FUT1, 112613472.
Paragloboside => nLc5Cer. UDP-N-acetyl-D-glucosamine + Paragloboside <=> UDP + nLc5Cer (R05975, EC 2.4.1.149). Catalysed by N-acetyllactosaminide beta-1,3-N-acetylglucosaminyltransferase: B3GNT2 (112605389); beta-1,3-N-acetylglucosaminyltransferase 3: B3GNT3 (112613343); beta-1,3-N-acetylglucosaminyltransferase 4: B3GNT4 (112634791).
nLc5Cer => nLc6Cer. UDP-D-galactose + nLc5Cer <=> UDP + nLc6Cer (R06033, EC 2.4.1.-). Catalysed by beta-1,4-galactosyltransferase 1: B4GALT1; beta-1,4-galactosyltransferase 3: B4GALT3; beta-1,4-galactosyltransferase 4: B4GALT4.
nLc6Cer => nLc7Cer. UDP-N-acetyl-D-glucosamine + nLc6Cer <=> UDP + nLc7Cer (R05974, EC 2.4.1.149). Catalysed by N-acetyllactosaminide beta-1,3-N-acetylglucosaminyltransferase: B3GNT2; beta-1,3-N-acetylglucosaminyltransferase 3: B3GNT3.
nLc6Cer => VI2Fuc-nLc6. GDP-L-fucose + nLc6Cer <=> GDP + VI2Fuc-nLc6 (R06035, EC 2.4.1.69). Catalysed by galactoside 2-L-fucosyltransferase 1/2: 112612788, FUT1, 112613472.
VI2Fuc-nLc6 => (Gal)3 (Glc)1 (GlcNAc)2 (LFuc)2 (Cer)1. GDP-L-fucose + VI2Fuc-nLc6 <=> GDP + G00081 (R06076, EC 2.4.1.152, 2.4.1.65). Catalysed by galactoside 3(4)-fucosyltransferase 3: 112613050; 4-galactosyl-N-acetylglucosaminide 3-alpha-L-fucosyltransferase: FUT9 (112623283); galactoside alpha-1,3-fucosyltransferase 4: FUT4 (112606022); galactoside alpha-1,3-fucosyltransferase 5: 112613050, 112612385.
(Gal)3 (Glc)1 (GlcNAc)2 (LFuc)2 (Cer)1 => Trifucosyl Lewis y. GDP-L-fucose + G00081 <=> GDP + Trifucosyl Lewis y (R06227, EC 2.4.1.152, 2.4.1.65, 2.4.1.-). Catalysed by galactoside 3(4)-fucosyltransferase 3: 112613050; 4-galactosyl-N-acetylglucosaminide 3-alpha-L-fucosyltransferase: FUT9; galactoside alpha-1,3-fucosyltransferase 4: FUT4; galactoside alpha-1,3-fucosyltransferase 5: 112613050, 112612385.
VI2Fuc-nLc6 => (Gal)4 (Glc)1 (GlcNAc)2 (LFuc)1 (Cer)1. UDP-D-galactose + VI2Fuc-nLc6 <=> UDP + G00083 (R06190, EC 2.4.1.37). Catalysed by histo-blood group ABO system transferase: ABO.
VI2Fuc-nLc6 => (Gal)3 (GalNAc)1 (Glc)1 (GlcNAc)2 (LFuc)1 (Cer)1. UDP-N-acetyl-D-galactosamine + VI2Fuc-nLc6 <=> UDP + G00072 (R06193, EC 2.4.1.40). Catalysed by histo-blood group ABO system transferase: ABO.
nLc6Cer => VI3NeuAc-nLc6Cer. CMP-N-acetylneuraminate + nLc6Cer <=> CMP + VI3NeuAc-nLc6Cer (R06037, EC 2.4.3.6). Catalysed by N-acetyllactosaminide alpha-2,3-sialyltransferase (sialyltransferase 10): ST3GAL6 (112619485).
nLc6Cer => V3Fuc-nLc6Cer. GDP-L-fucose + nLc6Cer <=> GDP + V3Fuc-nLc6Cer (R06038, EC 2.4.1.152, 2.4.1.65, 2.4.1.-). Catalysed by galactoside 3(4)-fucosyltransferase 3: 112613050; 4-galactosyl-N-acetylglucosaminide 3-alpha-L-fucosyltransferase: FUT9; galactoside alpha-1,3-fucosyltransferase 4: FUT4; galactoside alpha-1,3-fucosyltransferase 5: 112613050, 112612385.
V3Fuc-nLc6Cer => V3Fuc,III3Fuc-nLc6Cer. GDP-L-fucose + V3Fuc-nLc6Cer <=> GDP + V3Fuc,III3Fuc-nLc6Cer (R06221, EC 2.4.1.152, 2.4.1.65, 2.4.1.-). Catalysed by galactoside 3(4)-fucosyltransferase 3: 112613050; 4-galactosyl-N-acetylglucosaminide 3-alpha-L-fucosyltransferase: FUT9; galactoside alpha-1,3-fucosyltransferase 4: FUT4; galactoside alpha-1,3-fucosyltransferase 5: 112613050, 112612385.
nLc6Cer => (Gal)3 (Glc)1 (GlcNAc)3 (Cer)1. UDP-N-acetyl-D-glucosamine + nLc6Cer <=> UDP + G00077 (R06189, EC 2.4.1.150). Catalysed by N-acetyllactosaminide beta-1,6-N-acetylglucosaminyltransferase: GCNT2 (112623439), 112623440.
nLc6Cer => III3Fuc-nLc6Cer. GDP-L-fucose + nLc6Cer <=> GDP + III3Fuc-nLc6Cer (R06230, EC 2.4.1.152, 2.4.1.65, 2.4.1.-). Catalysed by galactoside 3(4)-fucosyltransferase 3: 112613050; 4-galactosyl-N-acetylglucosaminide 3-alpha-L-fucosyltransferase: FUT9; galactoside alpha-1,3-fucosyltransferase 4: FUT4; galactoside alpha-1,3-fucosyltransferase 5: 112613050, 112612385.
IV3Gala-nLc4-Cer => Type II B antigen. GDP-L-fucose + IV3Gala-nLc4-Cer <=> GDP + Type II B antigen (R06027, EC 2.4.1.-). Catalysed by galactoside 2-L-fucosyltransferase 1/2: 112612788, FUT1, 112613472.
Type II B antigen => III3,IV2Fuca,IV3Gala-nLc4-Cer. Type II B antigen + GDP-L-fucose <=> III3,IV2Fuca,IV3Gala-nLc4-Cer + GDP (R13174, EC 2.4.1.65). Catalysed by galactoside 3(4)-fucosyltransferase 3: 112613050.
Paragloboside => IV2Fuc-nLc4Cer. GDP-L-fucose + Paragloboside <=> GDP + IV2Fuc-nLc4Cer (R06024, EC 2.4.1.69). Catalysed by galactoside 2-L-fucosyltransferase 1/2: 112612788, FUT1, 112613472.
IV2Fuc-nLc4Cer => Type II B antigen. UDP-D-galactose + IV2Fuc-nLc4Cer <=> UDP + Type II B antigen (R06029, EC 2.4.1.37). Catalysed by histo-blood group ABO system transferase: ABO.
IV2Fuc-nLc4Cer => III3,IV2Fuc-nLc4Cer. GDP-L-fucose + IV2Fuc-nLc4Cer <=> GDP + III3,IV2Fuc-nLc4Cer (R06095, EC 2.4.1.152, 2.4.1.65, 2.4.1.-). Catalysed by galactoside 3(4)-fucosyltransferase 3: 112613050; 4-galactosyl-N-acetylglucosaminide 3-alpha-L-fucosyltransferase: FUT9; galactoside alpha-1,3-fucosyltransferase 4: FUT4; galactoside alpha-1,3-fucosyltransferase 5: 112613050, 112612385.
IV2Fuc-nLc4Cer => Type II A antigen. UDP-N-acetyl-D-galactosamine + IV2Fuc-nLc4Cer <=> UDP + Type II A antigen (R06187, EC 2.4.1.40). Catalysed by histo-blood group ABO system transferase: ABO.
Type II A antigen => III3,IV2Fuca,IV3GalNAca-nLc4-Cer. Type II A antigen + GDP-L-fucose <=> III3,IV2Fuca,IV3GalNAca-nLc4-Cer + GDP (R13173, EC 2.4.1.65). Catalysed by galactoside 3(4)-fucosyltransferase 3: 112613050.
Paragloboside => III3Fuc-nLc4Cer. GDP-L-fucose + Paragloboside <=> GDP + III3Fuc-nLc4Cer (R06025, EC 2.4.1.152, 2.4.1.65, 2.4.1.-). Catalysed by galactoside 3(4)-fucosyltransferase 3: 112613050; 4-galactosyl-N-acetylglucosaminide 3-alpha-L-fucosyltransferase: FUT9; galactoside alpha-1,3-fucosyltransferase 4: FUT4; galactoside alpha-1,3-fucosyltransferase 5: 112613050, 112612385.
Paragloboside => Sialyl-3-paragloboside. CMP-N-acetylneuraminate + Paragloboside <=> CMP + Sialyl-3-paragloboside (R06026, EC 2.4.3.6). Catalysed by N-acetyllactosaminide alpha-2,3-sialyltransferase (sialyltransferase 10): ST3GAL6.
Sialyl-3-paragloboside => 3',8'-LD1. CMP-N-acetylneuraminate + Sialyl-3-paragloboside <=> CMP + 3',8'-LD1 (R06032, EC 2.4.3.8). Catalysed by alpha-N-acetylneuraminate alpha-2,8-sialyltransferase (sialyltransferase 8A): ST8SIA1 (112635598).
Sialyl-3-paragloboside => IV3NeuAc,III3Fuc-nLc4Cer. GDP-L-fucose + Sialyl-3-paragloboside <=> GDP + IV3NeuAc,III3Fuc-nLc4Cer (R06075, EC 2.4.1.65, 2.4.1.-). Catalysed by galactoside 3(4)-fucosyltransferase 3: 112613050; galactoside alpha-1,3-fucosyltransferase 4: FUT4; galactoside alpha-1,3-fucosyltransferase 5: 112613050, 112612385; galactoside alpha-1,3-fucosyltransferase 7: FUT7 (112608334).
Sialyl-3-paragloboside => IV4GalNAcb-SPG ganglioside. Sialyl-3-paragloboside + UDP-N-acetyl-D-galactosamine <=> IV4GalNAcb-SPG ganglioside + UDP (R13169, EC 2.4.1.165). Catalysed by beta-1,4-N-acetylgalactosaminyltransferase 2: B4GALNT2 (112609766).
Paragloboside => IV4Gala-nLc4-Cer. UDP-D-galactose + Paragloboside <=> UDP + IV4Gala-nLc4-Cer (R11375, EC 2.4.1.228). Catalysed by lactosylceramide 4-alpha-galactosyltransferase: A4GALT (112633684).
Paragloboside => PX2. UDP-N-acetyl-D-galactosamine + Paragloboside <=> UDP + PX2 (R11378, EC 2.4.1.79). Catalysed by galactosylgalactosylglucosylceramide beta-D-acetylgalactosaminyltransferase: B3GALNT1 (112619482).
Gal-TypeIIA glycolipid => Type IIIH glycolipid. GDP-L-fucose + Gal-TypeIIA glycolipid <=> GDP + Type IIIH glycolipid (R06031, EC 2.4.1.69). Catalysed by galactoside 2-L-fucosyltransferase 1/2: 112612788, FUT1, 112613472.
Type IIIH glycolipid => Type IIIA glycolipid. UDP-N-acetyl-D-galactosamine + Type IIIH glycolipid <=> UDP + Type IIIA glycolipid (R06197, EC 2.4.1.40). Catalysed by histo-blood group ABO system transferase: ABO.
nLc8Cer => (Gal)4 (Glc)1 (GlcNAc)3 (LFuc)1 (Cer)1. GDP-L-fucose + nLc8Cer <=> GDP + G00084 (R06039, EC 2.4.1.152, 2.4.1.65, 2.4.1.-). Catalysed by galactoside 3(4)-fucosyltransferase 3: 112613050; 4-galactosyl-N-acetylglucosaminide 3-alpha-L-fucosyltransferase: FUT9; galactoside alpha-1,3-fucosyltransferase 4: FUT4; galactoside alpha-1,3-fucosyltransferase 5: 112613050, 112612385.
(Gal)4 (Glc)1 (GlcNAc)3 (LFuc)1 (Cer)1 => (Gal)4 (Glc)1 (GlcNAc)3 (LFuc)2 (Cer)1. GDP-L-fucose + G00084 <=> GDP + G00085 (R06222, EC 2.4.1.152, 2.4.1.65, 2.4.1.-). Catalysed by galactoside 3(4)-fucosyltransferase 3: 112613050; 4-galactosyl-N-acetylglucosaminide 3-alpha-L-fucosyltransferase: FUT9; galactoside alpha-1,3-fucosyltransferase 4: FUT4; galactoside alpha-1,3-fucosyltransferase 5: 112613050, 112612385.
(Gal)4 (Glc)1 (GlcNAc)3 (LFuc)2 (Cer)1 => (Gal)4 (Glc)1 (GlcNAc)3 (LFuc)3 (Cer)1. GDP-L-fucose + G00085 <=> GDP + G00086 (R06224, EC 2.4.1.152, 2.4.1.65, 2.4.1.-). Catalysed by galactoside 3(4)-fucosyltransferase 3: 112613050; 4-galactosyl-N-acetylglucosaminide 3-alpha-L-fucosyltransferase: FUT9; galactoside alpha-1,3-fucosyltransferase 4: FUT4; galactoside alpha-1,3-fucosyltransferase 5: 112613050, 112612385.
(Gal)4 (GalNAc)1 (Glc)1 (GlcNAc)2 (LFuc)1 (Cer)1 => (Gal)4 (GalNAc)1 (Glc)1 (GlcNAc)2 (LFuc)2 (Cer)1. GDP-L-fucose + G00073 <=> GDP + G00074 (R06041, EC 2.4.1.69). Catalysed by galactoside 2-L-fucosyltransferase 1/2: 112612788, FUT1, 112613472.
(Gal)4 (GalNAc)1 (Glc)1 (GlcNAc)2 (LFuc)2 (Cer)1 => Type IIIAb. UDP-N-acetyl-D-galactosamine + G00074 <=> UDP + Type IIIAb (R06191, EC 2.4.1.40). Catalysed by histo-blood group ABO system transferase: ABO.
GDP-L-fucose + iso-nLc8Cer <=> GDP + Monofucosyllactoisooctaosylceramide (R06085, EC 2.4.1.69). Catalysed by galactoside 2-L-fucosyltransferase 1/2: 112612788, FUT1, 112613472.
GDP-L-fucose + Monofucosyllactoisooctaosylceramide <=> GDP + G00079 (R06086, EC 2.4.1.69). Catalysed by galactoside 2-L-fucosyltransferase 1/2: 112612788, FUT1, 112613472.
GDP-L-fucose + iso-nLc8Cer <=> GDP + Monofucosyllactoisooctaosylceramide (R06089, EC 2.4.1.69). Catalysed by galactoside 2-L-fucosyltransferase 1/2: 112612788, FUT1, 112613472.
GDP-L-fucose + Monofucosyllactoisooctaosylceramide <=> GDP + G00079 (R06090, EC 2.4.1.69). Catalysed by galactoside 2-L-fucosyltransferase 1/2: 112612788, FUT1, 112613472.

Name of this pathway: Glycosphingolipid biosynthesis - lacto and neolacto series - Theropithecus gelada (gelada)
KEGG pathway tge00601
Class: Metabolism > Glycan biosynthesis and metabolism

Modules complete in this genome:
Glycosphingolipid biosynthesis, lacto-series, LacCer => Lc4Cer (M00070)
Glycosphingolipid biosynthesis, neolacto-series, LacCer => nLc4Cer (M00071)
